Inositol phosphate metabolism in Bacillus endophyticus 2102
Subsystem of AGORA2 Bacillus endophyticus 2102, a genome-scale metabolic model of Bacillus endophyticus 2102, version 2.01. It holds 9 reactions and 14 genes.

- H2O + 1D-myo-inositol 1-phosphate(2-) -> myo-inositol + phosphate in the cytosol. Myo-Inositol 1-Phosphatase (EC 3.1.3.25), encoded by g.25385.CDS.2495.
- myo-inositol + NAD+ -> 2-Inosose + H+ + NADH in the cytosol. inositol 2 dehydrogenase (EC 1.1.1.18), encoded by g.25385.CDS.102 or g.25385.CDS.476 or g.25385.CDS.1985 or g.25385.CDS.2233 or g.25385.CDS.762 or g.25385.CDS.2520.
- 2-Inosose -> D-2,3-Diketo 4-deoxy-epi-inositol + H2O in the cytosol. 2-Inosose dehydratase (EC 4.2.1.44), encoded by g.25385.CDS.4239 or g.25385.CDS.4876 or g.25385.CDS.419 or g.25385.CDS.2603.
- D-2,3-Diketo 4-deoxy-epi-inositol + H2O -> 2-deoxy-5-keto-D-gluconic acid + H+ in the cytosol. D-2,3-Diketo 4-deoxy-epi-inositol dehydratase (EC 3.7.1), encoded by g.25385.CDS.4594.
- 5-Deoxy glucuronic acid <-> 2-deoxy-5-keto-D-gluconic acid in the cytosol. 5-deoxy-glucuronate isomerase (EC 5.3.1.-) (EC 5.3.1.30), encoded by g.25385.CDS.4157.
- ATP + 2-deoxy-5-keto-D-gluconic acid -> ADP + 6-phosphonato-5-dehydro-2-deoxy-D-gluconate(3-) + H+ in the cytosol. 2-Deoxy-5-Keto-D-gluconate kinase (EC 2.7.1.92), encoded by g.25385.CDS.4157 and g.25385.CDS.4719.
- D-2,3-Diketo 4-deoxy-epi-inositol + H2O -> 5-Deoxy glucuronic acid + H+ in the cytosol. D-2,3-Dikety 4-deoxy-epi-inisitol dehydratase (EC 3.7.1.22), encoded by g.25385.CDS.4594.
- H2O + 1D-myo-inositol 3-phosphate(2-) -> myo-inositol + phosphate in the cytosol. Myo-Inositol 3-Phosphatase (EC 3.1.3.25), encoded by g.25385.CDS.2495.
- H2O + 1D-myo-inositol 4-phosphate(2-) -> myo-inositol + phosphate in the cytosol. Myo-Inositol 4-Phosphatase (EC 3.1.3.25), encoded by g.25385.CDS.2495.

Genes: g.25385.CDS.4239, g.25385.CDS.4876, g.25385.CDS.419, g.25385.CDS.2603, g.25385.CDS.4157, g.25385.CDS.4719, g.25385.CDS.4594, g.25385.CDS.102, g.25385.CDS.476, g.25385.CDS.1985, g.25385.CDS.2233, g.25385.CDS.762, g.25385.CDS.2520, g.25385.CDS.2495